Organism: Lonicera japonica
Source: MapMan bin assignment (PLAZA 5.0)

Genes assigned to this bin (2):
- Lj7C733G5
- Lj8A737G24

MapMan bin: RNA biosynthesis > DNA-dependent RNA polymerase (Pol) complexes > Pol IV catalytic components > subunit 2
Identifier: 15.1.4.2
Parent bin: RNA biosynthesis > DNA-dependent RNA polymerase (Pol) complexes > Pol IV catalytic components
